MapMan bin: Protein homeostasis > ubiquitin-proteasome system > ubiquitin-fold protein deconjugation > RUB deconjugation > COP9 signalosome complex > component CSN3
Species: Panicum hallii
Database: MapMan bin assignment (PLAZA 5.0)
Identifier: 19.2.3.3.1.3
Parent bin: Protein homeostasis > ubiquitin-proteasome system > ubiquitin-fold protein deconjugation > RUB deconjugation > COP9 signalosome complex

Genes assigned to this bin (1):
- Pahal.6G017500
